DUMP biosynthesis in Paraphaeosphaeria sporulosa

Class: Pyrimidine metabolism. Proteins placed by automatic annotation (unreviewed entries).

Sub-pathway: dUMP from dCTP (dUTP route)
Step 2 of 2: dUTP diphosphatase (EC 3.6.1.23). Genes: CC84DRAFT_607471 (A0A177CQT6)
  dUTP + H2O = dUMP + diphosphate + H(+) [RHEA:10248]
